Organism: Zoysia japonica ssp. nagirizaki
Source: MapMan bin assignment (PLAZA 5.0)

Genes assigned to this bin (1):
- Zjn_sc00051.1.g01080.1.am.mkhc

MapMan bin: Lipid metabolism > fatty acid biosynthesis > acetyl-CoA generation > plastidial pyruvate kinase
Identifier: 5.1.2.1
Parent bin: Lipid metabolism > fatty acid biosynthesis > acetyl-CoA generation
